# Cell cycle organisation > cytokinesis > preprophase microtubule organization > TON1-TRM-PP2A (TTP) preprophase band formation complex

Organism: Arabidopsis thaliana
Source: MapMan bin assignment (PLAZA 5.0)

Cell cycle organisation > cytokinesis > preprophase microtubule organization > TON1-TRM-PP2A (TTP) preprophase band formation complex > component TON1 (2):
- TON1A (tonneau family protein)
- TON1B (tonneau 1b (TON1b))

Cell cycle organisation > cytokinesis > preprophase microtubule organization > TON1-TRM-PP2A (TTP) preprophase band formation complex > component TRM (4):
LNG1 LNG2 TRM3 TRM4

Cell cycle organisation > cytokinesis > preprophase microtubule organization > TON1-TRM-PP2A (TTP) preprophase band formation complex > catalytic component PP2A-phosphatase (5):
- PP2A (serine/threonine protein phosphatase 2A)
- PP2A-1 (protein phosphatase 2A-2)
- PP2A-2 (protein phosphatase 2A-2)
- PP2A-3 (protein phosphatase 2A-3)
- PP2A-4 (protein phosphatase 2A-4)

Cell cycle organisation > cytokinesis > preprophase microtubule organization > TON1-TRM-PP2A (TTP) preprophase band formation complex > scaffolding component PP2A-phosphatase (3):
- PP2AA3 (protein phosphatase 2A subunit A3)
- RCN1 (ARM repeat superfamily protein)
- PP2AA2 (protein phosphatase 2A subunit A2)

Cell cycle organisation > cytokinesis > preprophase microtubule organization > TON1-TRM-PP2A (TTP) preprophase band formation complex > PP2A-phosphatase regulatory component TON2/FASS (1):
FASS

Identifier: 13.4.1.2
Parent bin: Cell cycle organisation > cytokinesis > preprophase microtubule organization
Child terms with annotated genes: Cell cycle organisation > cytokinesis > preprophase microtubule organization > TON1-TRM-PP2A (TTP) preprophase band formation complex > component TON1 (2); Cell cycle organisation > cytokinesis > preprophase microtubule organization > TON1-TRM-PP2A (TTP) preprophase band formation complex > component TRM (4); Cell cycle organisation > cytokinesis > preprophase microtubule organization > TON1-TRM-PP2A (TTP) preprophase band formation complex > catalytic component PP2A-phosphatase (5); Cell cycle organisation > cytokinesis > preprophase microtubule organization > TON1-TRM-PP2A (TTP) preprophase band formation complex > scaffolding component PP2A-phosphatase (3); Cell cycle organisation > cytokinesis > preprophase microtubule organization > TON1-TRM-PP2A (TTP) preprophase band formation complex > PP2A-phosphatase regulatory component TON2/FASS (1)
